Organism: Salmonella enterica subsp. enterica serovar Poona. Proteins placed by automatic annotation (unreviewed entries).

Member: D-alanine--D-alanine ligase (EC 6.3.2.4). Genes: C9F07_31155 (A0A4Z0KPM3), ddl (C9F07_08840, A0A4Z0NSW4)
  2 D-alanine + ATP = D-alanyl-D-alanine + ADP + phosphate + H(+) [RHEA:11224]
Member: UDP-N-acetylmuramate dehydrogenase (EC 1.3.1.98). Genes: C9F07_25710 (A0A4Z0L013)
  UDP-N-acetyl-alpha-D-muramate + NADP(+) = UDP-N-acetyl-3-O-(1-carboxyvinyl)-alpha-D-glucosamine + NADPH + H(+) [RHEA:12248]
Member: glutamate racemase (EC 5.1.1.3). Genes: murI (C9F07_18225, A0A4Z0LGF4)
  L-glutamate = D-glutamate [RHEA:12813]
Member: UDP-N-acetylglucosamine 1-carboxyvinyltransferase (EC 2.5.1.7). Genes: murA (C9F07_31485, A0A4Z0KJ00)
  phosphoenolpyruvate + UDP-N-acetyl-alpha-D-glucosamine = UDP-N-acetyl-3-O-(1-carboxyvinyl)-alpha-D-glucosamine + phosphate [RHEA:18681]
Member: UDP-N-acetylmuramoyl-L-alanyl-D-glutamate--2,6-diaminopimelate ligase (EC 6.3.2.13). Genes: murE (C9F07_28600, A0A4Z0KU42)
  UDP-N-acetyl-alpha-D-muramoyl-L-alanyl-D-glutamate + meso-2,6-diaminopimelate + ATP = UDP-N-acetyl-alpha-D-muramoyl-L-alanyl-gamma-D-glutamyl-meso-2,6-diaminopimelate + ADP + phosphate + H(+) [RHEA:23676]
Member: peptidoglycan glycosyltransferase (EC 2.4.99.28). Genes: mrdB (C9F07_29230, A0A4Z0KQS0), C9F07_12645 (A0A4Z0N068), mrcB (C9F07_01270, A0A4Z0QIZ0)
  [GlcNAc-(1->4)-Mur2Ac(oyl-L-Ala-gamma-D-Glu-L-Lys-D-Ala-D-Ala)](n)-di-trans,octa-cis-undecaprenyl diphosphate + beta-D-GlcNAc-(1->4)-Mur2Ac(oyl-L-Ala-gamma-D-Glu-L-Lys-D-Ala-D-Ala)-di-trans,octa-cis-undecaprenyl diphosphate = [GlcNAc-(1->4)-Mur2Ac(oyl-L-Ala-gamma-D-Glu-L-Lys-D-Ala-D-Ala)](n+1)-di-trans,octa-cis-undecaprenyl diphosphate + di-trans,octa-cis-undecaprenyl diphosphate + H(+) [RHEA:23708]
Other members. Genes: C9F07_35670 (A0A4Z0K9Z1), C9F07_33135 (A0A4Z0KCI5), C9F07_27600 (A0A4Z0KT68), C9F07_26650 (A0A4Z0KYB7), C9F07_24275 (A0A4Z0L182), C9F07_22820 (A0A4Z0L5M9), C9F07_20640 (A0A4Z0L6D2), C9F07_05440 (A0A4Z0PEW3), C9F07_05350 (A0A4Z0PF68)

Pathway: peptidoglycan biosynthesis (cell wall biogenesis) in Salmonella enterica subsp. enterica serovar Poona.
